Cationic antimicrobial peptide (CAMP) resistance - Bordetella holmesii ATCC 51541
KEGG pathway bho01503
Organism: Bordetella holmesii ATCC 51541 (Prokaryotes > Bacteria > Betaproteobacteria > Bordetella)
Genes are placed on KEGG's reference pathway by orthology. The organism may not use every step.
Class: Human Diseases > Drug resistance: antimicrobial

Cationic antimicrobial peptides (CAMPs) play an important role in host defense against microbial infection and are key components of the innate immune response. These are found among all classes of life ranging from prokaryotes to humans. In addition to the natural peptides, thousands of synthetic variants have been produced. CAMPs weaken the integrity of the bacterial inner and outer membranes and subsequently kill bacterial cells. On the other hand, bacteria have developed a number of mechanisms against CAMPs. These resistance mechanisms include decreased affinity to CAMPs by substitution of anionic cell surface constituents with cationic molecules; biosynthesis and crosslinking of cell envelope components; external trapping mechanisms that bind or neutralize the CAMPs by direct secretion of proteins, or the release of CAMPs binding molecules from the host cell surface; membrane efflux pumps; and production of peptidases.

Interactions and regulation (reference wiring, genes placed by orthology)
D560_3213 [phoP] induces expression of D560_0675 [pagP].
acrA/D560_2089 [acrA]/D560_2962 [acrA] binds mexB/D560_2964 [acrB].
The complex of acrA/D560_2089 [acrA]/D560_2962 [acrA] + mexB/D560_2964 [acrB] binds D560_1888 [tolC].
lpxA activates KDO2-lipid A.
D560_2758 [dltD]/D560_1987 [dltD] binds D560_1990 [dltB].
D560_1986 [dltC] binds D-Alanine.

Genes
D560_3213: DNA-binding response regulator [K07660]
D560_0675: antimicrobial peptide resistance and lipid A acylation PagP family protein [K12973; EC 2.3.1.251]
amiC (D560_1006): N-acetylmuramoyl-L-alanine amidase AmiC [K01448; EC 3.5.1.28]
D560_2317: peptidase Do family protein [K04771; EC 3.4.21.107]
dsbA (D560_1508): disulfide interchange protein DsbA [K03673; EC 1.8.4.15]
D560_2089: efflux transporter, RND family, MFP subunit [K03585]
D560_2962: efflux transporter, RND family, MFP subunit [K03585]
acrA (D560_3348): acriflavine resistance protein A [K03585]
D560_2964: RND transporter, hydrophobe/amphiphile efflux-1 family protein [K18138]
mexB (D560_3347): multidrug resistance protein MexB [K18138]
D560_1888: type I secretion outer membrane, TolC family protein [K12340]
lpxA (D560_3488): acyl-[acyl-carrier-protein]-UDP-N-acetylglucosamine O-acyltransferase [K00677; EC 2.3.1.129]
dltA (D560_1992): D-alanine--poly(phosphoribitol) ligase subunit 1 [K03367; EC 6.1.1.13]
D560_1990: MBOAT, membrane-bound O-acyltransferase family protein [K03739]
D560_1986: phosphopantetheine attachment site family protein [K14188; EC 6.1.1.13]
D560_2758: hypothetical protein [K03740]
D560_1987: dltD domain protein [K03740]
